Arginine and proline metabolism in Acinetobacter bouvetii DSM 14964 CIP 107468
Subsystem of EMBL GEMs Acinetobacter bouvetii DSM 14964 CIP 107468, a genome-scale metabolic model of Acinetobacter bouvetii DSM 14964 CIP 107468. It holds 32 reactions and 23 genes.
The model file names no subsystems; reactions are grouped by the subsystem or pathway that their identifiers have in BiGG, VMH, KEGG or MetaCyc, so a group may be only a fragment of its pathway.

1. Acetylornithine deacetylase (ACODA), EC 3.5.1.16
   N2-Acetyl-L-ornithine + H2O -> Acetate + Ornithine  (cytosol)

2. Ornithine carbamoyltransferase (OCBT), EC 2.1.3.3
   Carbamoyl phosphate + Ornithine <-> L-Citrulline + H+ + Phosphate  (cytosol)
   Genes: WP_005010159.1

3. Argininosuccinate synthase (ARGSS), EC 6.3.4.5
   L-Aspartate + ATP + L-Citrulline -> AMP + N(omega)-(L-Arginino)succinate + H+ + Diphosphate  (cytosol)
   Genes: WP_005008454.1

4. Argininosuccinate lyase (ARGSL), EC 4.3.2.1
   N(omega)-(L-Arginino)succinate <-> L-Arginine + Fumarate  (cytosol)
   Genes: WP_005008454.1 or WP_018573003.1

5. Ornithine cyclodeaminase (ORNCD), EC 4.3.1.12
   Ornithine -> Ammonium + L-Proline  (cytosol)
   Genes: WP_005009954.1

6. Proline dehydrogenase (PROD2), EC 1.5.99.8
   FAD + L-Proline -> 1-Pyrroline-5-carboxylate + FADH2 + H+  (cytosol)
   Genes: WP_005010262.1

7. 1-pyrroline-5-carboxylate dehydrogenase (P5CD), EC 1.5.1.12
   1-Pyrroline-5-carboxylate + 2 H2O + NAD+ -> L-Glutamate + H+ + NADH  (cytosol)
   Genes: WP_005010262.1

8. N-acetylglutamate synthase (ACGS), EC 2.3.1.1
   Acetyl-CoA + L-Glutamate -> N-Acetyl-L-glutamate + CoA + H+  (cytosol)
   Genes: WP_005006569.1 or WP_005012780.1

9. Acetylglutamate kinase (ACGK), EC 2.7.2.8
   N-Acetyl-L-glutamate + ATP -> N-Acetyl-L-glutamyl 5-phosphate + ADP  (cytosol)
   Genes: WP_005011762.1

10. N-acetyl-g-glutamyl-phosphate reductase (AGPR), EC 1.2.1.38
   N-Acetyl-L-glutamate 5-semialdehyde + NADP+ + Phosphate <-> N-Acetyl-L-glutamyl 5-phosphate + H+ + NADPH  (cytosol)
   Genes: WP_005010172.1

11. Acetylornithine transaminase (ACOTA), EC 2.6.1.11
   N2-Acetyl-L-ornithine + 2-Oxoglutarate <-> N-Acetyl-L-glutamate 5-semialdehyde + L-Glutamate  (cytosol)
   Genes: WP_005008918.1

12. Glutamate 5-kinase (GLU5K), EC 2.7.2.11
   ATP + L-Glutamate -> ADP + L-Glutamate 5-phosphate  (cytosol)
   Genes: WP_005008849.1

13. Glutamate-5-semialdehyde dehydrogenase (G5SD), EC 1.2.1.41
   L-Glutamate 5-phosphate + H+ + NADPH -> L-Glutamate 5-semialdehyde + NADP+ + Phosphate  (cytosol)
   Genes: WP_005007380.1

14. L-glutamate 5-semialdehyde dehydratase (spontaneous) (G5SADs)
   L-Glutamate 5-semialdehyde -> 1-Pyrroline-5-carboxylate + H+ + H2O  (cytosol)
   Genes: none (spontaneous)

15. Pyrroline-5-carboxylate reductase (P5CR), EC 1.5.1.2
   1-Pyrroline-5-carboxylate + 2 H+ + NADPH -> NADP+ + L-Proline  (cytosol)
   Genes: WP_005007579.1

16. 2-keto-4-methylthiobutyrate transamination (UNK3), EC 2.6.1.5, 2.6.1.57
   L-Glutamate + 2-keto-4-methylthiobutyrate -> 2-Oxoglutarate + L-Methionine  (cytosol)
   Genes: WP_005008431.1 or WP_005011691.1

17. 4-aminobutyrate transaminase (ABTA), EC 2.6.1.19
   4-Aminobutanoate + 2-Oxoglutarate -> L-Glutamate + Succinic semialdehyde  (cytosol)
   Genes: WP_005008918.1

18. Succinate-semialdehyde dehydrogenase (NAD) (SSALx), EC 1.2.1.24
   H2O + NAD+ + Succinic semialdehyde -> 2 H+ + NADH + Succinate  (cytosol)
   Genes: WP_005010815.1 or WP_005011275.1 or WP_005012568.1

19. Succinate-semialdehyde dehydrogenase (NADP) (SSALy), EC 1.2.1.79
   H2O + NADP+ + Succinic semialdehyde -> 2 H+ + NADPH + Succinate  (cytosol)
   Genes: WP_005010815.1 or WP_005011275.1

20. Ornithine transaminase (ORNTA), EC 2.6.1.13
   2-Oxoglutarate + Ornithine -> L-Glutamate + L-Glutamate 5-semialdehyde  (cytosol)
   Genes: WP_005008918.1

21. Putrescine Transaminase (PTRCTA), EC 2.6.1.82
   2-Oxoglutarate + Putrescine -> 4-Aminobutanal + L-Glutamate  (cytosol)

22. Aminobutyraldehyde dehydrogenase (ABUTD), EC 1.2.1.3
   4-Aminobutanal + H2O + NAD+ -> 4-Aminobutanoate + 2 H+ + NADH  (cytosol)
   Genes: WP_005011275.1

23. Ornithine Decarboxylase (ORNDC), EC 4.1.1.17
   H+ + Ornithine -> CO2 + Putrescine  (cytosol)
   Genes: WP_005009584.1

24. Spermidine synthase (SPMS), EC 2.5.1.16
   S-Adenosylmethioninamine + Putrescine -> 5-Methylthioadenosine + H+ + Spermidine  (cytosol)

25. 5  methylthioadenosine phosphorylase (MTAP), EC 2.4.2.28
   5-Methylthioadenosine + Phosphate -> Adenine + 5-Methylthio-5-deoxy-D-ribose 1-phosphate  (cytosol)

26. 5-methylthioribose-1-phosphate isomerase (MTRI), EC 5.3.1.23
   5-Methylthio-5-deoxy-D-ribose 1-phosphate <-> 5-Methylthio-5-deoxy-D-ribulose 1-phosphate  (cytosol)

27. 5-Methylthio-5-deoxy-D-ribulose 1-phosphate dehydratase (MDRPD), EC 4.2.1.109
   5-Methylthio-5-deoxy-D-ribulose 1-phosphate -> H2O + 2,3-diketo-5-methylthio-1-phosphopentane  (cytosol)

28. 2,3-diketo-5-methylthio-1-phosphopentane degradation reaction (DKMPPD3)
   3 H2O + 2 NAD+ + 2,3-diketo-5-methylthio-1-phosphopentane -> Formate + 4 H+ + 2 NADH + Phosphate + 2-keto-4-methylthiobutyrate  (cytosol)

29. Adenosylmethionine decarboxylase (ADMDC), EC 4.1.1.50
   S-Adenosyl-L-methionine + H+ -> S-Adenosylmethioninamine + CO2  (cytosol)

30. Aminopeptidase (pro-gly) (AMPTASEPG)
   H2O + L-Prolinylglycine -> Glycine + L-Proline  (cytosol)
   Genes: WP_005009076.1 or WP_005013413.1

31. Arginine decarboxylase (ARGDCpp), EC 4.1.1.19
   L-Arginine + H+ -> Agmatine + CO2  (periplasm)

32. Carbamoyl-phosphate synthase (glutamine-hydrolysing) (CBPS), EC 6.3.5.5
   2 ATP + L-Glutamine + H2O + Bicarbonate -> 2 ADP + Carbamoyl phosphate + L-Glutamate + 2 H+ + Phosphate  (cytosol)
   Genes: WP_005011410.1 or WP_005011413.1 or (WP_005011410.1 and WP_005011413.1)